S-adenosylmethioninamine biosynthesis in Erythranthe guttata

Class: Amine and polyamine biosynthesis. Proteins placed by automatic annotation (unreviewed entries).

Sub-pathway: S-adenosylmethioninamine from S-adenosyl-L-methionine
Step 1 of 1: adenosylmethionine decarboxylase (EC 4.1.1.50). Genes: MIMGU_mgv1a008898mg (A0A022QLX2), MIMGU_mgv1a008734mg (A0A022RE09), MIMGU_mgv1a008754mg (A0A022RWC8), MIMGU_mgv1a019750mg (A0A022S0Z7)
  S-adenosyl-L-methionine + H(+) = S-adenosyl 3-(methylsulfanyl)propylamine + CO2 [RHEA:15981]
